Tricin biosynthesis

Organism: Daucus carota
Source: Plant Reactome R-DCA-9609573; GO: flavonoid biosynthetic process (GO:0009813)

Inferred computationally, by protein orthology, from the curated rice pathway; names of forms and residue numbers follow that pathway's proteins.

Parent pathway: Secondary metabolism

Steps (the source gives no order):

1. Conversion of apigenein to luteolin
NADPH + apigenin + O2 -> H2O + luteolin + NADP+
Location: cytosol

2. Conversion of chrysoeriol to selgin
Chrysoeriol + O2 + NADPH -> H2O + Selgin + NADP+
Location: cytosol
Enzyme or catalyst: LOC108216209 [endoplasmic reticulum membrane], flavonoid 3'-monooxygenase activity (EC 1.14.14.82)
Where:
  Chrysoeriol = 4',5,7-trihydroxy-3'-methoxyflavone
  Selgin = 3'-O-methyltricetin

Genes (1): LOC108216209